A KEGG organism pathway
Organism: Curtobacterium citreum (Prokaryotes > Bacteria > Actinomycetota > Curtobacterium)
Projected from a reference pathway through KEGG orthologs, so not all of it need apply to this organism.

Reactions
  L-Glutamate => L-Glutamyl 5-phosphate. ATP + L-Glutamate <=> ADP + L-Glutamyl 5-phosphate (R00239, EC 2.7.2.11). Catalysed by glutamate 5-kinase: proB (QPK07_05320).
  L-Glutamyl 5-phosphate => L-Glutamate 5-semialdehyde. L-Glutamate 5-semialdehyde + Orthophosphate + NADP+ <=> L-Glutamyl 5-phosphate + NADPH + H+ (R03313, EC 1.2.1.41). Catalysed by glutamate-5-semialdehyde dehydrogenase: QPK07_05325.

Name of this pathway: Carbapenem biosynthesis - Curtobacterium citreum
KEGG pathway ccit00332
Class: Metabolism > Biosynthesis of other secondary metabolites
